superpathway of carotenoid biosynthesis in plants

Organism: Cucumis melo
Source: MuskmelonCyc enzyme list, placed on PMN pathways by enzyme name (computationally predicted pathway/genome database)

Steps:
[trans-lycopene biosynthesis II (oxygenic phototrophs and green sulfur bacteria)]
1. 2 geranylgeranyl diphosphate => prephytoene diphosphate + diphosphate (EC 2.5.1.32; 2.5.1.32-RXN)
   no enzyme is linked to this step in the database
2. prephytoene diphosphate => 15-cis-phytoene + diphosphate (EC 2.5.1.32; RXNARA-8002)
   no enzyme is linked to this step in the database
3. 15-cis-phytoene + a plastoquinone => 15,9'-di-cis-phytofluene + a plastoquinol (RXN-12243)
   enzyme: 15-cis phytoene desaturase, encoded by MELO3C017772.2, MELO3C009790.2
   enzyme: 15-cis-phytoene desaturase, encoded by MELO3C020832.2
4. 15,9'-di-cis-phytofluene + a plastoquinone => 9,15,9'-tri-cis-ζ-carotene + a plastoquinol (RXN-12244)
   enzyme: 15-cis phytoene desaturase, encoded by MELO3C017772.2, MELO3C009790.2
   enzyme: 15-cis-phytoene desaturase, encoded by MELO3C020832.2
5. 9,15,9'-tri-cis-ζ-carotene <=> 9,9'-di-cis-ζ-carotene (EC 5.2.1.12; RXN-11354; spontaneous)
   enzyme: zeta-carotene isomerase, encoded by MELO3C017709.2
6. 9,9'-di-cis-ζ-carotene + an electron-transfer quinone => 7,9,9'-cis-neurosporene + an electron-transfer quinol (RXN-11356)
   no enzyme is linked to this step in the database
7. 7,9,9'-cis-neurosporene + an electron-transfer quinone => prolycopene + an electron-transfer quinol (RXN-11357)
   no enzyme is linked to this step in the database
8. prolycopene => all-trans-lycopene (EC 5.2.1.13; RXN-8042)
   enzyme: prolycopene isomerase, encoded by MELO3C016495.2, MELO3C009571.2
[β-carotene biosynthesis]
9. all-trans-lycopene => γ-carotene (EC 5.5.1.19; RXN1F-150)
10. γ-carotene => β-carotene (EC 5.5.1.19; RXN1F-151)
[zeaxanthin biosynthesis]
11. β-carotene + dioxygen + 2 reduced ferredoxin [iron-sulfur] cluster + 2 H+ => β-cryptoxanthin + H2O + 2 oxidized ferredoxin [iron-sulfur] cluster (EC 1.14.99.-; RXN-8025)
   enzyme: Beta-carotene 3-hydroxylase, encoded by MELO3C005704.2, MELO3C006938.2
12. β-cryptoxanthin + dioxygen + 2 reduced ferredoxin [iron-sulfur] cluster + 2 H+ => zeaxanthin + H2O + 2 oxidized ferredoxin [iron-sulfur] cluster (EC 1.14.99.-; RXN-8026)
   no enzyme is linked to this step in the database
[violaxanthin, antheraxanthin and zeaxanthin interconversion]
13. H+ + antheraxanthin + L-ascorbate => zeaxanthin + dehydroascorbate + H2O (EC 1.10.99.3; RXN-7985)
   enzyme: violaxanthin de-epoxidase, encoded by MELO3C020965.2, MELO3C034581.2, MELO3C008677.2
   follows step 14
14. zeaxanthin + 2 reduced ferredoxin [iron-sulfur] cluster + 2 H+ + dioxygen => antheraxanthin + 2 oxidized ferredoxin [iron-sulfur] cluster + H2O (EC 1.14.13.90; RXN-7978)
   enzyme: zeaxanthin epoxidase, encoded by MELO3C020872.2, MELO3C014714.2
15. H+ + violaxanthin + L-ascorbate => antheraxanthin + dehydroascorbate + H2O (EC 1.10.99.3; RXN-7984)
   enzyme: violaxanthin de-epoxidase, encoded by MELO3C020965.2, MELO3C034581.2, MELO3C008677.2
   follows step 16
16. antheraxanthin + 2 reduced ferredoxin [iron-sulfur] cluster + 2 H+ + dioxygen => violaxanthin + 2 oxidized ferredoxin [iron-sulfur] cluster + H2O (EC 1.14.13.90; RXN-7979)
   enzyme: antheraxanthin epoxidase, encoded by MELO3C020872.2, MELO3C014714.2
   follows step 14
[α-carotene biosynthesis]
17. all-trans-lycopene => δ-carotene (EC 5.5.1.18; RXN1F-147)
[lutein biosynthesis]
18. δ-carotene => α-carotene (EC 5.5.1.19; RXN1F-148)
19. H+ + α-carotene + NADPH + dioxygen => zeinoxanthin + NADP+ + H2O (EC 1.14.99; RXN-5961)
20. zeinoxanthin + a reduced [NADPH-hemoprotein reductase] + dioxygen => lutein + an oxidized [NADPH-hemoprotein reductase] + H2O (EC 1.14.14.158; RXN-5962)

Genes (13): MELO3C017772.2, MELO3C020832.2, MELO3C009790.2, MELO3C017709.2, MELO3C016495.2, MELO3C009571.2, MELO3C005704.2, MELO3C006938.2, MELO3C020965.2, MELO3C034581.2, MELO3C008677.2, MELO3C020872.2, MELO3C014714.2

Identifier: CAROTENOID-PWY
Pathway class: Carotenoid Biosynthesis
Sub-pathways: violaxanthin, antheraxanthin and zeaxanthin interconversion; trans-lycopene biosynthesis II (oxygenic phototrophs and green sulfur bacteria); zeaxanthin biosynthesis
Linked pathways: geranylgeranyl diphosphate -> geranylgeranyl diphosphate biosynthesis; δ-carotene -> lactucaxanthin biosynthesis; trans-neoxanthin -> abscisic acid biosynthesis
Evidence in the reference record: computational

Summary (from the reference record of this pathway):
General information: Carotenoids with cyclic ends are integral constituents of plants, algae and cyanobacteria photosynthetic reaction centers. Animals, including humans, cannot synthesize carotenoids, although they are an essential source of retinoids and vitamin A. These isoprenoids pigments are lipid-soluble and are involved in a variety of functions including: protection against photooxidative stress through energy-dissipation of excess light absorbed by the antenna pigments; light-harvest for photosynthesis; the prominent lutein, as well as zeaxanthin, are involved in the reduction of cataract and macular degeneration; others are exploited as coloring agents in flowers and fruits to attract pollinators (and in industry as food colorant) and agents of seed dispersal; finally they are precursors for the plant growth hormone abscisic acid and vitamin A (for a succinct review of the applications of carotenoids, see [PMID 15012246]). Carotenoids are C40 isoprenoids which consist of eight isoprene units and can be divided in two major groups: carotene and xanthophylls. Carotenes are linear or cyclized hydrocarbons such as lycopene, α-carotene and β-carotene. Xanthophylls are oxygenated derivatives (epoxy, keto or hydroxyl groups) of carotenes; for example: lutein, zeaxanthin. The carotenoid composition varies from species to species; the concentration and composition of xanthophylls are affected by light intensity and the accumulation of specific carotenoids in fruit and flower chromoplasts is a highly, developmentally regulated process [PMID 12232210, 8485401]. Important carotenoids variations are observed during fruit ripening (for review, see [PMID 10205893]). Higher plant chloroplasts typically accumulate lutein, β-carotene, violaxanthin and neoxanthin in the thylakoid membrane-bound photosystems [PMID 1885603]. β-Carotene is generally found in the reaction center where it plays a critical photoprotective role by quenching triplet chlorophyll and singlet oxygen, and can undergo rapid degradation during photooxidation. Adjacent to the reaction centers, in the core complex proteins, β-carotene and lutein can be found [PMID 1885603, 8444169]. Finally, the surrounding antenna complexes contain xanthophylls (lutein, violaxanthin and neoxanthin) [PMID 1885603, 8444169]. In the chromoplasts of ripening fruits and flower petals, and in the chloroplasts of senescing leaves, the carotenoids are found in membranes or in oil bodies or other structures within the stroma. This pathway: The carotenoid pigments are synthesized in the plastids of plants where it is derived from the pathways of isoprenoid biosynthesis (for review, see [PMID 15012246]). More specifically, the first committed step of carotenoid biosynthesis is that of the formation of phytoene from geranylgeranyl diphosphate, obtained from the superpathway of geranylgeranyl diphosphate biosynthesis II (via MEP). This conversion is in fact a two-step reaction catalyzed by the enzyme phytoene synthase. Phytoene then undergoes a series of four desaturation reactions leading to the formation of all-trans-lycopene via all-trans phytofluene, all-trans-ζ-carotene, all-trans neurosporene. Although the desaturation steps use all-trans compounds in bacteria, plants accumulate small amounts of cis-carotenes indicative of additional cis-to-trans isomerization steps (see note below). An important branch-point in the biosynthesis of carotenoids lies in the cyclization of the linear, pink all-trans-lycopene into carotenes with all-β-, all-ε- or mixed β and ε rings. Carotenoids with two ε rings are, however, rarely observed in plants and algae, and, when detected, are usually found in trace amounts; lettuce is a rare example of plants known to accumulate substantial amounts of bicyclic ε ring carotenoids (see lactucaxanthin biosynthesis). The cyclization reaction are catalyzed by lycopene β- or ε-cyclases. These cyclases all share an amino acid sequence signature that is conserved in those enzymes and binds dinucleotides such as FAD and NADP [PMID 8837512], but otherwise share little resemblance. The formation of α-carotene from lycopene is likely to proceed by the addition of a β-ring to δ-carotene. The alternative route (addition of an ε-ring to γ-carotene) appears unlikely as the ε-cyclase does not seem to be able to add a second ε ring to the monocyclic δ-carotene [PMID 8837512]. Finally, the carotenes are oxygenated in various ways (hydroxylation, epoxydation, de-epoxidation) to form xanthophylls which comprise most of the carotenoid pigments in the thylakoid membrane of plants. Hydroxylations play an important role in the oxygenation of carotenes and are catalyzed by hydroxylases acting specifically onto β or ε rings. It has been postulated that the regulation of ε-cyclase, possibly through control of gene expression, determines xanthophylls composition in leaves and other plant tissues, since its products (δ-carotene) is destined to the α-carotene branch [PMID 10205893]. In photosynthetic tissues, carotenoids generally occur as their stable trans configuration. For neoxanthin, however, it would appear that the 9'-cis isomer: 9'-cis-neoxanthin, is favored in photosynthetic tissues, while trans-neoxanthin preferentially accumulates in non-photosynthetic plant tissues or plants grown in the dark or under low light conditions [PMID 11029576]. It has been postulated that a Δ9'-neoxanthin isomerase may exist in spinach [PMID 10725601]; moreover, while both isomers were detected during the characterization of the tomato neoxanthin synthase, the authors deemed the isomerization unlikely to be due to the activity of the enzyme per se [PMID 11029576]. Important note on cis-to-trans isomerization for plants carotenoid biosynthesis: The carotenoid biosynthesis pathway is shown here with all its compounds in their trans configuration. Recent data suggests, however, that carotenoid biosynthesis in plants proceeds via the cis-to-trans isomerization of various carotenes during the desaturation process [PMID 11884678, 11884677, 15557094]. A number of plant enzyme with carotenoid isomerase activity have been described that can catalyze various cis-to-trans isomerization reactions exemplified by: prolycopene => all-trans-lycopene.
